ent-kaurene biosynthesis I

Organism: Triticum urartu
Source: WheataCyc enzyme list, placed on PMN pathways by enzyme name (computationally predicted pathway/genome database)

Identifier: PWY-5032
Pathway class: Gibberellin and Gibberellin Precursor Biosynthesis
Part of: superpathway of gibberellin GA12 biosynthesis
Linked pathways: ent-kaurene -> GA12 biosynthesis
Evidence in the reference record: experimental

Summary (from the reference record of this pathway):
General information: The biosynthesis of ent-kaurene represents the first committed step in the biosynthesis of gibberellins in the terpenoid biosynthesis. As diterpenoids, gibberellins are synthesized from the geranylgeranyl diphosphate (GGPP), which is also an essential precursor in the biosynthesis of several isoprenoids necessary for plant growth and development such as carotenoids, prenyl quinines, chlorophylls and formation of geranygeranylated proteins. GGPP synthase catalyzes the condensation of IPP (originating, in plants, from the plastidic methylerythritol phosphate pathway I) with an allylic prenyl diphosphate FPP to give GGPP. Cyclization of the linear GGPP to the tetracyclic ent-kaurene occurs in two steps; first GGPP is converted to the bicyclic compound ent-copalyl diphosphate by an enzyme called copalyl diphosphate synthase (CPS) which is then converted to ent-kaurene by an ent-kaurene synthase (KS). In Arabidopsis, these enzymes have been shown to be localized in plastids. In the fungi Gibberella fujikuroi and Phaeosphaeria spp. CPS and KS activities reside in the same protein, albeit in separate catalytic sites [PMID 9268298, 10644675, 10803977]. In plants, however, both activities are carried by two separate enzymes. In Arabidopsis CPS transcripts are present in much lower quantities than those of KS transcripts, indicating that CPS may act as a bottle-neck regulator functioning as a branch point in terpenoid biosynthesis, and committing to the synthesis of ent-kaurenoids and GAs.

Reactions in order:
1. geranylgeranyl diphosphate => (-)-ent-copalyl diphosphate (EC 5.5.1.13; 5.5.1.13-RXN)
   enzyme: ent-copalyl diphosphate synthase, encoded by TuG1812G0700005886.01, TuG1812G0700005920.01, TuG1812G0300005040.01, TuG1812G0100001617.01
2. (-)-ent-copalyl diphosphate => diphosphate + ent-kaurene (EC 4.2.3.19; 4.2.3.19-RXN)
   enzyme: ent-kaurene synthase, encoded by TuG1812G0600000233.01, TuG1812G0200004755.01, TuG1812G0200004756.01, TuG1812G0200004757.01, TuG1812G0200004769.01, TuG1812G0200004779.01, TuG1812G0200004823.01, TuG1812G0200005492.01, TuG1812G0200000340.01

Genes (13): TuG1812G0700005886.01, TuG1812G0700005920.01, TuG1812G0300005040.01, TuG1812G0100001617.01, TuG1812G0600000233.01, TuG1812G0200004755.01, TuG1812G0200004756.01, TuG1812G0200004757.01, TuG1812G0200004769.01, TuG1812G0200004779.01, TuG1812G0200004823.01, TuG1812G0200005492.01, TuG1812G0200000340.01
